Organism: Pseudoxanthobacter soli DSM 19599. Proteins placed by automatic annotation (unreviewed entries).

Sub-pathway: GMP from XMP (L-Gln route)
Step 1 of 1: GMP synthase (glutamine-hydrolyzing) (EC 6.3.5.2). Genes: guaA (SAMN02745172_00728, A0A1M7Z8X2)
  XMP + L-glutamine + ATP + H2O = GMP + L-glutamate + AMP + diphosphate + 2 H(+) [RHEA:11680]

Pathway: GMP biosynthesis (purine metabolism) in Pseudoxanthobacter soli DSM 19599.
